Organism: Cognatilysobacter lacus. Proteins placed by automatic annotation (unreviewed entries).

Sub-pathway: L-homoserine from L-aspartate
Step 2 of 3: aspartate-semialdehyde dehydrogenase (EC 1.2.1.11). Genes: asd (FW784_10170, A0A5D8YZV2)
  L-aspartate 4-semialdehyde + phosphate + NADP(+) = 4-phospho-L-aspartate + NADPH + H(+) [RHEA:24284]
Step 3 of 3: homoserine dehydrogenase (EC 1.1.1.3). Genes: FW784_12995 (A0A5D8YLK7)
  L-homoserine + NAD(+) = L-aspartate 4-semialdehyde + NADH + H(+) [RHEA:15757]
  L-homoserine + NADP(+) = L-aspartate 4-semialdehyde + NADPH + H(+) [RHEA:15761]

Sub-pathway: L-methionine from L-homocysteine (MetH route)
Step 1 of 1: methionine synthase (EC 2.1.1.13). Genes: metH (FW784_03125, A0A5D8Z8W6)
  (6S)-5-methyl-5,6,7,8-tetrahydrofolate + L-homocysteine = (6S)-5,6,7,8-tetrahydrofolate + L-methionine [RHEA:11172]

Not placed at a step:
Other members. Genes: FW784_10775 (A0A5D8YYE2)

Pathway: L-methionine biosynthesis via de novo pathway (amino-acid biosynthesis) in Cognatilysobacter lacus.
